One subsystem of Gut microbiome atlas model msp_0558, a genome-scale metabolic model of unclassified Blautia (metagenomic species pangenome msp_0558): 10 reactions.
The model file names no subsystems; reactions are grouped by the subsystem or pathway that their identifiers have in BiGG, VMH, KEGG or MetaCyc, so a group may be only a fragment of its pathway.

1. 2-Acetolactate pyruvate-lyase (carboxylating), EC 2.2.1.6, 4.1.3.18
   2 Pyruvate + H+ => CO2 + ALCTT  (cytosol)

2. 2,3-Dihydroxy-3-methylbutanoate hydro-lyase, EC 4.2.1.9
   2,3-Dihydroxy-isovalerate => H2O + 3-Methyl-2-oxobutanoate  (cytosol)

3. ATP:pantothenate 4'-phosphotransferase, EC 2.7.1.33, 2.7.1.34
   ATP + Pantetheine => ADP + Phosphopantetheine  (cytosol)

4. ATP:pantetheine-4'-phosphate adenylyltransferase, EC 2.7.7.3
   ATP + Phosphopantetheine <=> PPi + Dephospho-CoA  (cytosol)

5. ATP:dephospho-CoA 3'-phosphotransferase, EC 2.7.1.24
   ATP + Dephospho-CoA => ADP + CoA  (cytosol)

6. ATP:pantothenate 4'-phosphotransferase, EC 2.7.1.33
   ATP + N-Pantothenoylcysteine <=> ADP + (R)-4'-Phosphopantothenoyl-L-cysteine  (cytosol)

7. N-[(R)-4'-Phosphopantothenoyl]-L-cysteine carboxy-lyase, EC 4.1.1.36
   H+ + (R)-4'-Phosphopantothenoyl-L-cysteine => CO2 + Phosphopantetheine  (cytosol)

8. CoA:apo-[acyl-carrier-protein] pantetheinephosphotransferase, EC 2.7.8.7
   CoA + apo-ACP => Adenosine 3-5-bisphosphate + ACP  (cytosol)

9. ATP:pantothenate 4'-phosphotransferase, EC 2.7.1.33
   ATP + PAN => ADP + 4-phosphopantothenate  (cytosol)

10. phosphopantothenate-cysteine ligase, EC 6.3.2.5
   CTP + L-Cysteine + 4-phosphopantothenate => PPi + CMP + (R)-4'-Phosphopantothenoyl-L-cysteine  (cytosol)

Subsystem: Pantothenate and CoA biosynthesis